L-arginine biosynthesis II (acetyl cycle)

Organism: Miscanthus sinensis
Source: MsinensisCyc enzyme list, placed on PMN pathways by enzyme name (computationally predicted pathway/genome database)

Identifier: ARGSYNBSUB-PWY
Pathway class: L-arginine Biosynthesis
Linked pathways: L-glutamate -> L-glutamate Biosynthesis
Evidence in the reference record: computational

Summary (from the reference record of this pathway):
In bacteria, fungi and plants, arginine is synthesized from ornithine. Ornithine can be formed either from the liner pathway (arginine biosynthesis I (via L-ornithine)), or from the cyclic pathway (depicted here). In the linear pathway, acetylornithine deacetylase (NAOD) is required for releasing ornithine from acetylornithine. NAOD activity has not been reported in plants. In the cyclic pathway, acetylornithine:N-acetylglutamate actyltransferase is required for releasing ornithine from acetylornithine. Arabidopsis homologs have been identified for catalyzing each of the steps in arginine biosynthesis. Yet, none has been demonstrated with enzyme activity experimentally.

Steps:
1. acetyl-CoA + L-glutamate => N-acetyl-L-glutamate + coenzyme A + H+ (EC 2.3.1.1; N-ACETYLTRANSFER-RXN)
   enzyme: N-acetylglutamate synthase, encoded by Misin02G120900, Misin01G396700, Misin01G309200, Misin02G298400, Misin04G337400, Misin03G307900
2. N-acetyl-L-glutamate + ATP => N-acetylglutamyl-phosphate + ADP (EC 2.7.2.8; ACETYLGLUTKIN-RXN)
   enzyme: acetylglutamate kinase, encoded by Misin08G224000, Misin12G184600, Misin07G434800
   follows step 5
3. H+ + N-acetylglutamyl-phosphate + NADPH => N-acetyl-L-glutamate 5-semialdehyde + NADP+ + phosphate (EC 1.2.1.38; N-ACETYLGLUTPREDUCT-RXN)
   enzyme: N-acetylglutamylphosphate reductase, encoded by Misin02G143700, Misin01G151500
4. L-glutamate + N-acetyl-L-glutamate 5-semialdehyde <=> N-acetyl-L-ornithine + 2-oxoglutarate (EC 2.6.1.11; ACETYLORNTRANSAM-RXN)
   enzyme: N-acetylornithine aminotransferase, encoded by Misin17G033500, Misin16G041800
5. L-glutamate + N-acetyl-L-ornithine => N-acetyl-L-glutamate + L-ornithine (EC 2.3.1.35; GLUTAMATE-N-ACETYLTRANSFERASE-RXN)
   enzyme: acetylornithine acetyltransferase, encoded by Misin01G396700
6. 2 ATP + L-glutamine + hydrogen carbonate + H2O => L-glutamate + carbamoyl phosphate + 2 ADP + phosphate + 2 H+ (EC 6.3.5.5; CARBPSYN-RXN)
   enzyme: carbamoyl phosphate synthetase, encoded by Misin07G461900, Misin06G168300, Misin08G257500, Misin05G171800, Misin08G275100, Misin17G121000
7. L-ornithine + carbamoyl phosphate <=> H+ + L-citrulline + phosphate (EC 2.1.3.3; ORNCARBAMTRANSFER-RXN)
   enzyme: ornithine carbamoyltransferase, encoded by Misin08G255400, Misin07G459800
   follows step 5
8. L-aspartate + L-citrulline + ATP => H+ + L-arginino-succinate + diphosphate + AMP (EC 6.3.4.5; ARGSUCCINSYN-RXN)
   enzyme: argininosuccinate synthase, encoded by MisinT473800, Misin14G070100, MisinT429800, Misin16G154100
9. L-arginino-succinate => L-arginine + fumarate (EC 4.3.2.1; ARGSUCCINLYA-RXN)
   enzyme: argininosuccinate lyase, encoded by Misin02G369900, Misin01G378500

Genes (27): Misin02G120900, Misin01G396700, Misin01G309200, Misin02G298400, Misin04G337400, Misin03G307900, Misin08G224000, Misin12G184600, Misin07G434800, Misin02G143700, Misin01G151500, Misin17G033500, Misin16G041800, Misin07G461900, Misin06G168300, Misin08G257500, Misin05G171800, Misin08G275100, Misin17G121000, Misin08G255400, Misin07G459800, MisinT473800, Misin14G070100, MisinT429800, Misin16G154100, Misin02G369900, Misin01G378500
